# Lysine biosynthesis - Lactiplantibacillus pentosus
KEGG pathway lpg00300
Organism: Lactiplantibacillus pentosus (Prokaryotes > Bacteria > Bacilli > Lactiplantibacillus)
Derived from the reference map by orthology, which does not show that the pathway is active here.
Class: Metabolism > Amino acid metabolism

[Lysine biosynthesis, acetyl-DAP pathway, aspartate => lysine (module M00525, complete in this genome)]
1. L-Aspartate => 4-Phospho-L-aspartate. ATP + L-Aspartate <=> ADP + 4-Phospho-L-aspartate (R00480, EC 2.7.2.4). Catalysed by aspartate kinase: BB562_05975, BB562_12315.
2. 4-Phospho-L-aspartate => L-Aspartate 4-semialdehyde. L-Aspartate 4-semialdehyde + Orthophosphate + NADP+ <=> 4-Phospho-L-aspartate + NADPH + H+ (R02291, EC 1.2.1.11). Catalysed by aspartate-semialdehyde dehydrogenase: BB562_04815.
3. L-Aspartate 4-semialdehyde => (2S,4S)-4-Hydroxy-2,3,4,5-tetrahydrodipicolinate. L-Aspartate 4-semialdehyde + Pyruvate <=> (2S,4S)-4-Hydroxy-2,3,4,5-tetrahydrodipicolinate + H2O (R10147, EC 4.3.3.7). Catalysed by 4-hydroxy-tetrahydrodipicolinate synthase: BB562_04300, BB562_06910.
4. (2S,4S)-4-Hydroxy-2,3,4,5-tetrahydrodipicolinate => 2,3,4,5-Tetrahydrodipicolinate. 2,3,4,5-Tetrahydrodipicolinate + NAD+ + H2O <=> (2S,4S)-4-Hydroxy-2,3,4,5-tetrahydrodipicolinate + NADH + H+ (R04198, EC 1.17.1.8). Catalysed by 4-hydroxy-tetrahydrodipicolinate reductase: BB562_08175. Alternatively: 2,3,4,5-Tetrahydrodipicolinate + NADP+ + H2O <=> (2S,4S)-4-Hydroxy-2,3,4,5-tetrahydrodipicolinate + NADPH + H+ (R04199, EC 1.17.1.8). Catalysed by 4-hydroxy-tetrahydrodipicolinate reductase: BB562_08175.
5. 2,3,4,5-Tetrahydrodipicolinate => N-Acetyl-L-2-amino-6-oxopimelate. 2,3,4,5-Tetrahydrodipicolinate + Acetyl-CoA + H2O <=> N-Acetyl-L-2-amino-6-oxopimelate + CoA (R04364, EC 2.3.1.89). Catalysed by tetrahydrodipicolinate N-acetyltransferase: BB562_06150.
6. N-Acetyl-L-2-amino-6-oxopimelate => N6-Acetyl-LL-2,6-diaminoheptanedioate. N6-Acetyl-LL-2,6-diaminoheptanedioate + 2-Oxoglutarate <=> N-Acetyl-L-2-amino-6-oxopimelate + L-Glutamate (R04467, EC 2.6.1.-). Catalysed by aminotransferase: BB562_04305, BB562_11075, BB562_12720.
7. N6-Acetyl-LL-2,6-diaminoheptanedioate <=> LL-2,6-Diaminoheptanedioate. N6-Acetyl-LL-2,6-diaminoheptanedioate + H2O <=> Acetate + LL-2,6-Diaminoheptanedioate (R02733, EC 3.5.1.47). Catalysed by N-acetyldiaminopimelate deacetylase: BB562_06155.
8. LL-2,6-Diaminoheptanedioate <=> meso-2,6-Diaminoheptanedioate (R02735, EC 5.1.1.7). Catalysed by diaminopimelate epimerase: BB562_06665.
9. meso-2,6-Diaminoheptanedioate => L-Lysine. meso-2,6-Diaminoheptanedioate <=> L-Lysine + CO2 (R00451, EC 4.1.1.20). Catalysed by diaminopimelate decarboxylase: BB562_08920.

[Lysine biosynthesis, succinyl-DAP pathway, aspartate => lysine (module M00016, partly present)]
1. L-Aspartate => 4-Phospho-L-aspartate. Reaction R00480 (BB562_05975, BB562_12315), as in step 1 of module M00525.
2. 4-Phospho-L-aspartate => L-Aspartate 4-semialdehyde. Reaction R02291 (BB562_04815), as in step 2 of module M00525.
3. L-Aspartate 4-semialdehyde => (2S,4S)-4-Hydroxy-2,3,4,5-tetrahydrodipicolinate. Reaction R10147 (BB562_04300, BB562_06910), as in step 3 of module M00525.
4. (2S,4S)-4-Hydroxy-2,3,4,5-tetrahydrodipicolinate => 2,3,4,5-Tetrahydrodipicolinate. Reaction R04198 (BB562_08175), as in step 4 of module M00525. Alternatively: Reaction R04199 (BB562_08175), as in step 4 of module M00525.
5. 2,3,4,5-Tetrahydrodipicolinate => N-Succinyl-2-L-amino-6-oxoheptanedioate. Reaction R04365. No gene is listed for this step.
6. N-Succinyl-2-L-amino-6-oxoheptanedioate <=> N-Succinyl-LL-2,6-diaminoheptanedioate. N-Succinyl-LL-2,6-diaminoheptanedioate + 2-Oxoglutarate <=> N-Succinyl-2-L-amino-6-oxoheptanedioate + L-Glutamate (R04475, EC 2.6.1.17). Catalysed by acetylornithine/N-succinyldiaminopimelate aminotransferase: argD (BB562_14375).
7. N-Succinyl-LL-2,6-diaminoheptanedioate => LL-2,6-Diaminoheptanedioate. N-Succinyl-LL-2,6-diaminoheptanedioate + H2O <=> Succinate + LL-2,6-Diaminoheptanedioate (R02734, EC 3.5.1.18). Catalysed by succinyl-diaminopimelate desuccinylase: BB562_03530.
8. LL-2,6-Diaminoheptanedioate <=> meso-2,6-Diaminoheptanedioate. Reaction R02735 (BB562_06665), as in step 8 of module M00525.
9. meso-2,6-Diaminoheptanedioate => L-Lysine. Reaction R00451 (BB562_08920), as in step 9 of module M00525.

[Further reactions]
2-Oxoadipate <=> L-2-Aminoadipate. L-2-Aminoadipate + 2-Oxoglutarate <=> 2-Oxoadipate + L-Glutamate (R01939, EC 2.6.1.39). Catalysed by 2-aminoadipate transaminase: BB562_14705.
meso-2,6-Diaminoheptanedioate => UDP-N-acetylmuramoyl-L-alanyl-gamma-D-glutamyl-meso-2,6-diaminopimelate. ATP + UDP-N-acetylmuramoyl-L-alanyl-D-glutamate + meso-2,6-Diaminoheptanedioate <=> ADP + Orthophosphate + UDP-N-acetylmuramoyl-L-alanyl-gamma-D-glutamyl-meso-2,6-diaminopimelate (R02788, EC 6.3.2.13). Catalysed by UDP-N-acetylmuramoyl-L-alanyl-D-glutamate--2,6-diaminopimelate ligase: BB562_12320.
UDP-N-acetylmuramoyl-L-alanyl-gamma-D-glutamyl-meso-2,6-diaminopimelate => UDP-N-acetylmuramoyl-L-alanyl-D-glutamyl-6-carboxy-L-lysyl-D-alanyl-D-alanine. ATP + UDP-N-acetylmuramoyl-L-alanyl-gamma-D-glutamyl-meso-2,6-diaminopimelate + D-Alanyl-D-alanine <=> ADP + Orthophosphate + UDP-N-acetylmuramoyl-L-alanyl-D-glutamyl-6-carboxy-L-lysyl-D-alanyl-D-alanine (R04617, EC 6.3.2.10). Catalysed by UDP-N-acetylmuramoyl-tripeptide--D-alanyl-D-alanine ligase: BB562_14460.
L-Homoserine <=> L-Aspartate 4-semialdehyde. L-Homoserine + NAD+ <=> L-Aspartate 4-semialdehyde + NADH + H+ (R01773, EC 1.1.1.3). Catalysed by homoserine dehydrogenase: BB562_05055, BB562_14145.
L-Homoserine <=> L-Aspartate 4-semialdehyde. L-Homoserine + NADP+ <=> L-Aspartate 4-semialdehyde + NADPH + H+ (R01775, EC 1.1.1.3). Catalysed by homoserine dehydrogenase: BB562_05055, BB562_14145.

[Modules complete in this genome]
Lysine biosynthesis, acetyl-DAP pathway, aspartate => lysine (M00525)
